Organism: Planobispora longispora. Proteins placed by automatic annotation (unreviewed entries).

Sub-pathway: isopentenyl diphosphate from 1-deoxy-D-xylulose 5-phosphate
Step 1 of 6: 1-deoxy-D-xylulose-5-phosphate reductoisomerase (EC 1.1.1.267). Genes: dxr (Plo01_71260, A0A8J3RVI5)
  2-C-methyl-D-erythritol 4-phosphate + NADP(+) = 1-deoxy-D-xylulose 5-phosphate + NADPH + H(+) [RHEA:13717]
Step 2 of 6: 2-C-methyl-D-erythritol 4-phosphate cytidylyltransferase (EC 2.7.7.60). Genes: ispD (Plo01_08780, A0A8J3W2K6)
  2-C-methyl-D-erythritol 4-phosphate + CTP + H(+) = 4-CDP-2-C-methyl-D-erythritol + diphosphate [RHEA:13429]
Step 3 of 6: 4-(cytidine 5'-diphospho)-2-C-methyl-D-erythritol kinase (EC 2.7.1.148). Genes: ispE (Plo01_36270, A0A8J3RLK3)
  4-CDP-2-C-methyl-D-erythritol + ATP = 4-CDP-2-C-methyl-D-erythritol 2-phosphate + ADP + H(+) [RHEA:18437]
Step 4 of 6: 2-C-methyl-D-erythritol 2,4-cyclodiphosphate synthase (EC 4.6.1.12). Genes: ispF (Plo01_24060, A0A8J3W4P1)
  4-CDP-2-C-methyl-D-erythritol 2-phosphate = 2-C-methyl-D-erythritol 2,4-cyclic diphosphate + CMP [RHEA:23864]
Step 5 of 6: (E)-4-hydroxy-3-methylbut-2-enyl-diphosphate synthase (flavodoxin) (EC 1.17.7.3). Genes: ispG1 (Plo01_71270, A0A8J3RYZ5)
  (2E)-4-hydroxy-3-methylbut-2-enyl diphosphate + oxidized [flavodoxin] + H2O + 2 H(+) = 2-C-methyl-D-erythritol 2,4-cyclic diphosphate + reduced [flavodoxin] [RHEA:43604]
Step 6 of 6: 4-hydroxy-3-methylbut-2-enyl diphosphate reductase (EC 1.17.7.4). Genes: ispH (Plo01_37600, A0A8J3RNF8)
  dimethylallyl diphosphate + 2 oxidized [2Fe-2S]-[ferredoxin] + H2O = (2E)-4-hydroxy-3-methylbut-2-enyl diphosphate + 2 reduced [2Fe-2S]-[ferredoxin] + 2 H(+) [RHEA:24825]
  isopentenyl diphosphate + 2 oxidized [2Fe-2S]-[ferredoxin] + H2O = (2E)-4-hydroxy-3-methylbut-2-enyl diphosphate + 2 reduced [2Fe-2S]-[ferredoxin] + 2 H(+) [RHEA:24488]

Pathway: isopentenyl diphosphate biosynthesis via DXP pathway (isoprenoid biosynthesis) in Planobispora longispora.
